# Pentose and glucuronate interconversions - Haemophilus sp. oral taxon 036
KEGG pathway hay00040
Organism: Haemophilus sp. oral taxon 036 (Prokaryotes > Bacteria > other Gammaproteobacteria > Haemophilus)
Projected from a reference pathway through KEGG orthologs, so not all of it need apply to this organism.
Class: Metabolism > Carbohydrate metabolism

[Reactions]
D-Glucose 1-phosphate => UDP-glucose. UTP + D-Glucose 1-phosphate <=> Diphosphate + UDP-glucose (R00289, EC 2.7.7.9). Catalysed by UTP--glucose-1-phosphate uridylyltransferase: galU (C3V42_03395).
D-Ribulose 5-phosphate <=> D-Xylulose 5-phosphate (R01529, EC 5.1.3.1). Catalysed by ribulose-phosphate 3-epimerase: C3V42_04535.
